CTP biosynthesis via de novo pathway in Campylobacter avium LMG 24591

Class: Pyrimidine metabolism. Proteins placed by automatic annotation (unreviewed entries).

Sub-pathway: UDP from UMP (UMPK route)
Step 1 of 1: UMP kinase (EC 2.7.4.22). Genes: pyrH (CAV_1290, A0A222MYG1)
  UMP + ATP = UDP + ADP [RHEA:24400]

Sub-pathway: CTP from UDP
Step 2 of 2: CTP synthase (glutamine hydrolyzing) (EC 6.3.4.2). Genes: pyrG (CAV_1669, A0A222MZJ2)
  UTP + L-glutamine + ATP + H2O = CTP + L-glutamate + ADP + phosphate + 2 H(+) [RHEA:26426]
  UTP + NH4(+) + ATP = CTP + ADP + phosphate + 2 H(+) [RHEA:16597]
  L-glutamine + H2O = L-glutamate + NH4(+) [RHEA:15889]
